EMBL GEMs Novosphingobium capsulatum NBRC 12533: Oxidative Phosphorylation
Organism: Novosphingobium capsulatum NBRC 12533
22 reactions and 28 genes.
The model file names no subsystems; reactions are grouped by the subsystem or pathway that their identifiers have in BiGG, VMH, KEGG or MetaCyc, so a group may be only a fragment of its pathway.

1. Cytochrome oxidase bd (ubiquinol-8: 2 protons)
   2 H+ [cytosol] + 0.5 O2 [cytosol] + Ubiquinol-8 [cytosol] -> H2O [cytosol] + Ubiquinone-8 [cytosol] + 2 H+ [extracellular space]
   Genes: WP_062786458.1 and WP_084391002.1

2. Cytochrome oxidase bd (ubiquinol-8: 2 protons) (periplasm)
   2 H+ [cytosol] + 0.5 O2 [cytosol] + Ubiquinol-8 [cytosol] -> H2O [cytosol] + Ubiquinone-8 [cytosol] + 2 H+ [periplasm]
   Genes: (WP_062786458.1 and WP_084391002.1) or (WP_062788828.1 and WP_084391002.1)

3. Cytochrome oxidase bo3 (ubiquinol-8: 2.5 protons)
   2.5 H+ [cytosol] + 0.5 O2 [cytosol] + Ubiquinol-8 [cytosol] -> H2O [cytosol] + Ubiquinone-8 [cytosol] + 2.5 H+ [extracellular space]
   Genes: WP_022677269.1 and WP_022677272.1 and WP_051146403.1 and WP_062782950.1

4. Cytochrome oxidase bo3 (ubiquinol-8: 4 protons) (periplasm)
   4 H+ [cytosol] + 0.5 O2 [cytosol] + Ubiquinol-8 [cytosol] -> H2O [cytosol] + Ubiquinone-8 [cytosol] + 4 H+ [periplasm]
   Genes: WP_022677269.1 and WP_022677272.1 and WP_051146403.1 and WP_062782950.1

5. Glycerol-3-phosphate dehydrogenase (ubiquinone-8)
   Glycerol 3-phosphate + Ubiquinone-8 -> Dihydroxyacetone phosphate + Ubiquinol-8  (cytosol)
   Genes: WP_062788542.1

6. Glucose dehydrogenase (ubiquinone-8 as acceptor)
   Ubiquinone-8 [cytosol] + D-Glucose [extracellular space] + H2O [extracellular space] -> Ubiquinol-8 [cytosol] + D-Gluconate [extracellular space] + H+ [extracellular space]
   Genes: WP_062786838.1

7. Glucose dehydrogenase (ubiquinone-8 as acceptor) (periplasm)
   Ubiquinone-8 [cytosol] + D-Glucose [periplasm] + H2O [periplasm] -> Ubiquinol-8 [cytosol] + D-Gluconate [periplasm] + H+ [periplasm]
   Genes: WP_062782787.1 or WP_062786838.1

8. D-lactate dehydrogenase
   D-Lactate + Ubiquinone-8 -> Pyruvate + Ubiquinol-8  (cytosol)
   Genes: WP_062788649.1

9. Pyruvate oxidase
   H2O + Pyruvate + Ubiquinone-8 -> Acetate + CO2 + Ubiquinol-8  (cytosol)
   Genes: WP_062784646.1

10. L-Lactate dehydrogenase (ubiquinone), EC 1.1.2.3
   L-Lactate + Ubiquinone-8 -> Pyruvate + Ubiquinol-8  (cytosol)
   Genes: WP_054131626.1

11. NADH dehydrogenase (ubiquinone-8 )
   H+ + Nicotinamide adenine dinucleotide - reduced + Ubiquinone-8 -> Nicotinamide adenine dinucleotide + Ubiquinol-8  (cytosol)
   Genes: WP_062782134.1

12. NADPH Quinone Reductase (Ubiquinone-8)
   H+ + Nicotinamide adenine dinucleotide phosphate - reduced + Ubiquinone-8 -> Nicotinamide adenine dinucleotide phosphate + Ubiquinol-8  (cytosol)
   Genes: WP_062786628.1

13. NAD transhydrogenase, EC 1.6.1.3
   Nicotinamide adenine dinucleotide + Nicotinamide adenine dinucleotide phosphate - reduced -> Nicotinamide adenine dinucleotide - reduced + Nicotinamide adenine dinucleotide phosphate  (cytosol)
   Genes: WP_028657878.1 and WP_062783051.1

14. Nitrite Reductase (NADH), EC 1.7.1.4
   5 H+ + 3 Nicotinamide adenine dinucleotide - reduced + Nitrite -> 2 H2O + 3 Nicotinamide adenine dinucleotide + Ammonium  (cytosol)
   Genes: WP_028658358.1 and WP_084391145.1

15. QRr
   H+ + Nicotinamide adenine dinucleotide phosphate - reduced + Ubiquinone -> Nicotinamide adenine dinucleotide phosphate + Ubiquinol  (cytosol)
   Genes: WP_084390767.1

16. NAD(P) transhydrogenase, EC 1.6.1.1
   Nicotinamide adenine dinucleotide - reduced [cytosol] + Nicotinamide adenine dinucleotide phosphate [cytosol] + 2 H+ [extracellular space] -> 2 H+ [cytosol] + Nicotinamide adenine dinucleotide [cytosol] + Nicotinamide adenine dinucleotide phosphate - reduced [cytosol]
   Genes: WP_028657878.1 and WP_062783051.1

17. NAD(P) transhydrogenase (periplasm), EC 1.6.1.1
   Nicotinamide adenine dinucleotide - reduced [cytosol] + Nicotinamide adenine dinucleotide phosphate [cytosol] + 2 H+ [periplasm] -> 2 H+ [cytosol] + Nicotinamide adenine dinucleotide [cytosol] + Nicotinamide adenine dinucleotide phosphate - reduced [cytosol]
   Genes: WP_028657878.1 and WP_062783051.1

18. Thioredoxin reductase (NADPH), EC 1.8.1.9
   H+ + Nicotinamide adenine dinucleotide phosphate - reduced + Oxidized thioredoxin -> Nicotinamide adenine dinucleotide phosphate + Reduced thioredoxin  (cytosol)
   Genes: WP_043610716.1 or WP_062782050.1 or WP_062782592.1 or WP_062784360.1 or WP_062786622.1 or WP_084391169.1 or (WP_022674879.1 and WP_062786622.1) or (WP_043610716.1 and WP_062786622.1)

19. Cytochrome oxidase bd (menaquinol-8: 2 protons) (periplasm)
   2 H+ [cytosol] + Menaquinol 8 [cytosol] + 0.5 O2 [cytosol] -> H2O [cytosol] + Menaquinone 8 [cytosol] + 2 H+ [periplasm]
   Genes: WP_062788828.1 and WP_084391002.1

20. L-Lactate dehydrogenase (menaquinone), EC 1.1.2.3
   L-Lactate + Menaquinone 8 -> Menaquinol 8 + Pyruvate  (cytosol)
   Genes: WP_054131626.1

21. NADH dehydrogenase (menaquinone-8 & 0 protons)
   H+ + Menaquinone 8 + Nicotinamide adenine dinucleotide - reduced -> Menaquinol 8 + Nicotinamide adenine dinucleotide  (cytosol)
   Genes: WP_022677344.1

22. NADPH Quinone Reductase (Menaquinone-8)
   H+ + Menaquinone 8 + Nicotinamide adenine dinucleotide phosphate - reduced -> Menaquinol 8 + Nicotinamide adenine dinucleotide phosphate  (cytosol)
   Genes: WP_022677344.1

Genes: WP_062786458.1, WP_084391002.1, WP_062788828.1, WP_022677269.1, WP_022677272.1, WP_051146403.1, WP_062782950.1, WP_062788542.1, WP_062786838.1, WP_062782787.1, WP_062788649.1, WP_054131626.1, WP_022677344.1, WP_062782134.1, WP_062786628.1, WP_028657878.1, WP_062783051.1, WP_028658358.1, WP_084391145.1, WP_062784646.1, WP_084390767.1, WP_043610716.1, WP_062782050.1, WP_062782592.1, WP_062784360.1, WP_062786622.1, WP_084391169.1, WP_022674879.1